Organism: Brevibacterium rongguiense. Proteins placed by automatic annotation (unreviewed entries).

Sub-pathway: pyridoxal 5'-phosphate from pyridoxine 5'-phosphate
Step 1 of 1: pyridoxal 5'-phosphate synthase (EC 1.4.3.5). Genes: pdxH (GSY69_08385, A0A6N9H906)
  pyridoxine 5'-phosphate + O2 = pyridoxal 5'-phosphate + H2O2 [RHEA:15149]
  pyridoxamine 5'-phosphate + O2 + H2O = pyridoxal 5'-phosphate + H2O2 + NH4(+) [RHEA:15817]

Pathway: pyridoxal 5'-phosphate salvage (cofactor metabolism) in Brevibacterium rongguiense.
